phaeogem Laminaria digitata MALE: backdoor pathway of androgen biosynthesis
Organism: Laminaria digitata
3 reactions and 2 genes.

1. RXN-21978
   androsterone + NADPH + H+ => 5-α-androstan-3α,17β-diol + NADP+  (cytosol)
   Genes: L_digitata_M_contig150739_1_1

2. 17-hydroxyprogesterone isomerase
   17α-hydroxypregn-5-ene-3,20-dione <=> 17-α-hydroxyprogesterone  (cytosol)
   Genes: L_digitata_M_contig99330_1_1

3. progesterone isomerase
   pregn-5-ene-3,20-dione => progesterone  (cytosol)
   Genes: L_digitata_M_contig99330_1_1

Genes: L_digitata_M_contig150739_1_1, L_digitata_M_contig99330_1_1